A KEGG organism pathway
Organism: Lacticaseibacillus chiayiensis (Prokaryotes > Bacteria > Bacilli > Lacticaseibacillus)
Genes are placed on KEGG's reference pathway by orthology. The organism may not use every step.

[Reactions]
- 1-Acyl-sn-glycerol 3-phosphate => Phosphatidate. Phosphatidate + CoA <=> 1-Acyl-sn-glycerol 3-phosphate + Acyl-CoA (R02241, EC 2.3.1.51). Catalysed by 1-acyl-sn-glycerol-3-phosphate acyltransferase: KG086_06940.
- Glycerol => sn-Glycerol 3-phosphate. ATP + Glycerol <=> ADP + sn-Glycerol 3-phosphate (R00847, EC 2.7.1.30). Catalysed by glycerol kinase: glpK (KG086_02580).
- Acyl phosphate + sn-Glycerol 3-phosphate => 1-Acyl-sn-glycerol 3-phosphate. Acyl phosphate + sn-Glycerol 3-phosphate <=> 1-Acyl-sn-glycerol 3-phosphate + Orthophosphate (R12241, EC 2.3.1.275). Catalysed by acyl phosphate:glycerol-3-phosphate acyltransferase: KG086_06150.
- 1,2-Diacyl-sn-glycerol => Phosphatidate. ATP + 1,2-Diacyl-sn-glycerol <=> ADP + Phosphatidate (R02240, EC 2.7.1.107). Catalysed by diacylglycerol kinase (ATP): KG086_04435.
- Diglucosyldiacylglycerol => Glycerophosphoglycoglycerolipid. Phosphatidylglycerol + Diglucosyldiacylglycerol <=> 1,2-Diacyl-sn-glycerol + Glycerophosphoglycoglycerolipid (R05081, EC 2.7.8.20). Catalysed by lipoteichoic acid synthase: KG086_03560, KG086_04780.
- Digalactosyl-diacylglycerol => 1,2-Diacyl-3-beta-D-galactosyl-sn-glycerol. Digalactosyl-diacylglycerol + H2O <=> 1,2-Diacyl-3-beta-D-galactosyl-sn-glycerol + D-Galactose (R04470, EC 3.2.1.22). Catalysed by alpha-galactosidase: KG086_04335, KG086_09110, KG086_12410.
- 1,2-Diacyl-sn-glycerol => 1,2-Diacyl-3-alpha-D-glucosyl-sn-glycerol. UDP-glucose + 1,2-Diacyl-sn-glycerol <=> UDP + 1,2-Diacyl-3-alpha-D-glucosyl-sn-glycerol (R10850, EC 2.4.1.337). Catalysed by 1,2-diacylglycerol 3-alpha-glucosyltransferase: KG086_03530.
- alpha-Kojibiosyldiacylglycerol => Glycerophosphoglycoglycerolipid. Phosphatidylglycerol + alpha-Kojibiosyldiacylglycerol <=> 1,2-Diacyl-sn-glycerol + Glycerophosphoglycoglycerolipid (R10849, EC 2.7.8.20). Catalysed by lipoteichoic acid synthase: KG086_03560, KG086_04780.
- Glycerol <=> Glycerone. Glycerol + NAD+ <=> Glycerone + NADH + H+ (R01034, EC 1.1.1.6). Catalysed by glycerol dehydrogenase: KG086_12255.
- Glycerone => Glycerone phosphate. Phosphoenolpyruvate + Glycerone <=> Pyruvate + Glycerone phosphate (R01012, EC 2.7.1.121). Catalysed by phosphoenolpyruvate---glycerone phosphotransferase subunit DhaK: dhaK (KG086_01825); phosphoenolpyruvate---glycerone phosphotransferase subunit DhaL: dhaL (KG086_01820); phosphoenolpyruvate---glycerone phosphotransferase subunit DhaM: dhaM (KG086_01815).
- Acyl-[acyl-carrier protein] => Acyl phosphate. Acyl-[acyl-carrier protein] + Orthophosphate <=> Acyl phosphate + Acyl-carrier protein (R12240, EC 2.3.1.274). Catalysed by phosphate acyltransferase: plsX (KG086_07080).

Name of this pathway: Glycerolipid metabolism - Lacticaseibacillus chiayiensis
KEGG pathway lchi00561
Class: Metabolism > Lipid metabolism
